Nucleotides and nucleic acids in Pseudorhodobacter psychrotolerans PAMC 27389
Subsystem of EMBL GEMs Pseudorhodobacter psychrotolerans PAMC 27389, a genome-scale metabolic model of Pseudorhodobacter psychrotolerans PAMC 27389. It holds 6 reactions and 5 genes.
The model file names no subsystems; reactions are grouped by the subsystem or pathway that their identifiers have in BiGG, VMH, KEGG or MetaCyc, so a group may be only a fragment of its pathway.

- H2O + 3'-AMP -> Adenosine + Phosphate in the cytosol. 3  nucleotidase  3  AMP (EC 3.1.3.6), encoded by WP_054005204.1.
- H2O + 3'-UMP -> Phosphate + Uridine in the cytosol. 3  nucleotidase  3  UMP (EC 3.1.3.6), encoded by WP_054005204.1.
- H2O + 3'-cmp -> Cytidine + Phosphate in the cytosol. 3  nucleotidase  3  cMP (EC 3.1.3.6), encoded by WP_054005204.1.
- H2O + 3'-GMP -> Guanosine + Phosphate in the cytosol. 3  nucleotidase  guanosine 3  phosphate (EC 3.1.3.6), encoded by WP_054005204.1.
- ATP + N2-Formyl-N1-(5-phospho-D-ribosyl)glycinamide + L-Glutamine + H2O -> ADP + 2-(Formamido)-N1-(5-phospho-D-ribosyl)acetamidine + L-Glutamate + 2 H+ + Phosphate in the cytosol. Phosphoribosylformylglycinamidine synthase (EC 6.3.5.3), encoded by WP_054005074.1 and WP_054005075.1 and WP_054005967.1.
- 2 H2O + O2 + Urate -> Allantoin + CO2 + Hydrogen peroxide in the cytosol. Uricase (EC 1.7.3.3), encoded by WP_082351669.1.

Genes: WP_054005204.1, WP_054005074.1, WP_054005075.1, WP_054005967.1, WP_082351669.1